Organism: Glycine soja. Proteins placed by automatic annotation (unreviewed entries).

Sub-pathway: sucrose from D-fructose 6-phosphate and UDP-alpha-D-glucose
Step 1 of 2: sucrose-phosphate synthase (EC 2.4.1.14). Genes: D0Y65_048107 (A0A445FRP9), D0Y65_045498 (A0A445G574), D0Y65_037522 (A0A445H0P9), D0Y65_030874 (A0A445I5N9), D0Y65_022182 (A0A445JMJ0), D0Y65_016427 (A0A445KH05)
  beta-D-fructose 6-phosphate + UDP-alpha-D-glucose = sucrose 6(F)-phosphate + UDP + H(+) [RHEA:22172]
Step 2 of 2: sucrose-phosphate phosphatase (EC 3.1.3.24). Genes: D0Y65_053374 (A0A0B2P7N7), D0Y65_026416 (A0A0B2PE66)
  sucrose 6(F)-phosphate + H2O = sucrose + phosphate [RHEA:19289]

Pathway: sucrose biosynthesis (glycan biosynthesis) in Glycine soja.
